Bifidobacterium breve 689b: enzymatic reactions outside pathways, EC 5.4

Source: Bifidobacterium_breve_689b_PGDB

Reactions:
- a uridine32 in tRNA => a pseudouridine32 in tRNA (EC 5.4.99.28; RXN-11842)
   enzyme: Ribosomal large subunit pseudouridine synthase A, encoded by rluA (KFKCNJGC_00511)
- N5-carboxyaminoimidazole ribonucleotide <=> 5-amino-1-(5-phospho-D-ribosyl)imidazole-4-carboxylate (EC 5.4.99.18; RXN0-743)
   enzyme: N5-carboxyaminoimidazole ribonucleotide mutase, encoded by purE (KFKCNJGC_00573)
- a uridine55 in tRNA => a pseudouridine55 in tRNA (EC 5.4.99.25; RXN-11839)
   enzyme: tRNA pseudouridine synthase B, encoded by truB (KFKCNJGC_01664)
- a uridine38-40 in tRNA => a pseudouridine38-40 in tRNA (EC 5.4.99.12; TRNA-PSEUDOURIDINE-SYNTHASE-I-RXN)
   enzyme: tRNA pseudouridine synthase B, encoded by truB (KFKCNJGC_01664)
   enzyme: tRNA pseudouridine synthase A, encoded by truA (KFKCNJGC_01673)
   enzyme: Ribosomal large subunit pseudouridine synthase A, encoded by rluA (KFKCNJGC_00511)
- β-D-allopyranose <=> β-D-allofuranose (EC 5.4.99.62; RXN-15710)
   enzyme: D-ribose pyranase, encoded by rbsD (KFKCNJGC_01454)
